N(7)-methylguanine-tRNA biosynthesis in Natranaerovirga hydrolytica

Class: tRNA modification. Proteins placed by automatic annotation (unreviewed entries).

Member: tRNA (guanine(46)-N(7))-methyltransferase (EC 2.1.1.33). Genes: trmB (EDC19_2820, A0A4R1M3T7)
  guanosine(46) in tRNA + S-adenosyl-L-methionine = N(7)-methylguanosine(46) in tRNA + S-adenosyl-L-homocysteine [RHEA:42708]
